Glycine biosynthesis in Georgenia yuyongxinii

Class: Amino-acid biosynthesis. Proteins placed by automatic annotation (unreviewed entries).

Sub-pathway: glycine from L-serine
Step 1 of 1: glycine hydroxymethyltransferase (EC 2.1.2.1). Genes: glyA (FJ693_16280, A0A552WM16)
  (6R)-5,10-methylene-5,6,7,8-tetrahydrofolate + glycine + H2O = (6S)-5,6,7,8-tetrahydrofolate + L-serine [RHEA:15481]
